L-isoleucine biosynthesis in Amphibacillus xylanus NBRC 15112

Class: Amino-acid biosynthesis. Proteins placed by automatic annotation (unreviewed entries).

Sub-pathway: 2-oxobutanoate from L-threonine
Step 1 of 1: threonine ammonia-lyase (EC 4.3.1.19). Genes: ilvA (AXY_13340, K0J495)
  L-threonine = 2-oxobutanoate + NH4(+) [RHEA:22108]

Sub-pathway: L-isoleucine from 2-oxobutanoate
Step 1 of 4: acetolactate synthase (EC 2.2.1.6). Genes: ilvB (AXY_16450, K0J3P5), ilvN (AXY_16460, K0J7Q5)
  2 pyruvate + H(+) = (2S)-2-acetolactate + CO2 [RHEA:25249]
Step 2 of 4: ketol-acid reductoisomerase (NADP(+)) (EC 1.1.1.86); ketol-acid reductoisomerase [NAD(P)(+)] (EC 1.1.1.383). Genes: ilvC (AXY_16470, K0IZ70)
  (2R)-2,3-dihydroxy-3-methylbutanoate + NADP(+) = (2S)-2-acetolactate + NADPH + H(+) [RHEA:22068]
  (2R,3R)-2,3-dihydroxy-3-methylpentanoate + NADP(+) = (S)-2-ethyl-2-hydroxy-3-oxobutanoate + NADPH + H(+) [RHEA:13493]
Step 3 of 4: dihydroxy-acid dehydratase (EC 4.2.1.9). Genes: ilvD (AXY_17500, K0J3X1), ilvD (AXY_23140, K0J5V3)
  (2R)-2,3-dihydroxy-3-methylbutanoate = 3-methyl-2-oxobutanoate + H2O [RHEA:24809]
  (2R,3R)-2,3-dihydroxy-3-methylpentanoate = (S)-3-methyl-2-oxopentanoate + H2O [RHEA:27694]
Step 4 of 4: branched-chain-amino-acid transaminase (EC 2.6.1.42). Genes: ilvE (AXY_13380, K0IY87)
  L-leucine + 2-oxoglutarate = 4-methyl-2-oxopentanoate + L-glutamate [RHEA:18321]
  L-valine + 2-oxoglutarate = 3-methyl-2-oxobutanoate + L-glutamate [RHEA:24813]
  L-isoleucine + 2-oxoglutarate = (S)-3-methyl-2-oxopentanoate + L-glutamate [RHEA:24801]
